Pathway: Two-component system - Sulfitobacter sp. SK012
KEGG pathway sulz02020
Organism: Sulfitobacter sp. SK012 (Prokaryotes > Bacteria > Alphaproteobacteria > Sulfitobacter)
Genes are placed on KEGG's reference pathway by orthology. The organism may not use every step.
Class: Environmental Information Processing > Signal transduction

Two-component signal transduction systems enable bacteria to sense, respond, and adapt to changes in their environment or in their intracellular state. Each two-component system consists of a sensor protein-histidine kinase (HK) and a response regulator (RR). In the prototypical two-component pathway, the sensor HK phosphorylates its own conserved His residue in response to a signal(s) in the environment. Subsequently, the phosphoryl group of HK is transferred onto a specific Asp residue on the RR. The activated RR can then effect changes in cellular physiology, often by regulating gene expression. Two-component pathways thus often enable cells to sense and respond to stimuli by inducing changes in transcription.

## Interactions and regulation (reference wiring, genes placed by orthology)
- Orthophosphate is linked to C1J03_11360 [phoR] (relation type not given).
- C1J03_11360 [phoR] activates phoB by phosphorylation.
- Potassium cation is linked to C1J03_10340 [envZ] (relation type not given).
- C1J03_10340 [envZ] activates C1J03_22040 [ompR] by phosphorylation.
- C1J03_00880 [tctE] activates C1J03_00885 [tctD] by phosphorylation.
- C1J03_00885 [tctD] induces expression of C1J03_00895 [tctA] group (C1J03_00895 [tctA], C1J03_11315 [tctA], C1J03_11505 [tctA], C1J03_10955 [tctA], C1J03_24365 [tctA], C1J03_24420 [tctA], C1J03_24920 [tctA]), C1J03_11320 [tctB]/C1J03_11510 [tctB] and C1J03_11325 [tctC] group (C1J03_11325 [tctC], C1J03_10945 [tctC], C1J03_11515 [tctC], C1J03_00890 [tctC]).
- C1J03_20400 [glnD] activates C1J03_15175 [glnB]/C1J03_21350 [glnB].
- C1J03_15175 [glnB]/C1J03_21350 [glnB] activates C1J03_12620 [glnL].
- C1J03_12620 [glnL] activates C1J03_12615 [glnG] by phosphorylation.
- C1J03_12615 [glnG] induces expression of glnA group (glnA, C1J03_06030 [glnA], C1J03_03935 [glnA], C1J03_16215 [glnA], C1J03_16225 [glnA]).
- Nitrogen is linked to C1J03_12620 [glnL] and C1J03_12610 [ntrY] (relation type not given).
- C1J03_12610 [ntrY] activates C1J03_12605 [ntrX] by phosphorylation.
- Succinate/(S)-Malate/L-Aspartate is linked to C1J03_21445 [dctB]/C1J03_13710 [dctB]/C1J03_10570 [dctB] (relation type not given).
- C1J03_21445 [dctB]/C1J03_13710 [dctB]/C1J03_10570 [dctB] activates C1J03_13705 [dctD] by phosphorylation.
- C1J03_02910 [chvG] activates C1J03_02905 [chvI] by phosphorylation.
- The complex of C1J03_12200 [cheA] + C1J03_07590 [mcp] + C1J03_12205 [cheW] activates C1J03_12195 [cheY] and C1J03_12220 [cheB]/C1J03_23405 [cheBR] by phosphorylation.
- C1J03_12220 [cheB]/C1J03_23405 [cheBR] inhibits C1J03_07590 [mcp] by demethylation.
- C1J03_12210 [cheR]/C1J03_23405 [cheBR] activates C1J03_07590 [mcp] by methylation.
- C1J03_07665 [pleD] is linked to 3',5'-Cyclic diGMP (relation type not given).
- AI-2 is linked to C1J03_13110 [luxP] (relation type not given).
- C1J03_00280 [regB] activates C1J03_00270 [regA] by phosphorylation.
- C1J03_00270 [regA] induces expression of C1J03_15065 [CYC] group (C1J03_15065 [CYC], C1J03_20550 [CYC], C1J03_02445 [CYC], C1J03_01200 [CYC]), petA, C1J03_21950 [CYTB], C1J03_21945 [CYC1], ccoN, ccoO, C1J03_03780 [ccoQ]/C1J03_22885 [ccoQ], ccoP, C1J03_04000 [cydA] and cydB.

## Genes
- C1J03_11360: two-component sensor histidine kinase [K07636; EC 2.7.13.3]
- phoB (C1J03_11330): phosphate regulon transcriptional regulatory protein PhoB [K07657]
- C1J03_11355: phosphonate ABC transporter substrate-binding protein [K02040]
- C1J03_00640: cell envelope biogenesis protein OmpA [K02040]
- C1J03_10340: two-component sensor histidine kinase [K07638; EC 2.7.13.3]
- C1J03_22040: DNA-binding response regulator [K07659]
- C1J03_07025: serine protease [K04771; EC 3.4.21.107]
- C1J03_03985: trypsin [K04771; EC 3.4.21.107]
- C1J03_16060: serine protease [K04771; EC 3.4.21.107]
- C1J03_05695: hypothetical protein [K04771; EC 3.4.21.107]
- C1J03_22970: flagellin [K02406]
- C1J03_00880: sensor histidine kinase [K07649; EC 2.7.13.3]
- C1J03_00885: DNA-binding response regulator [K07774]
- C1J03_00895: tricarboxylate transporter [K07793]
- C1J03_11315: tripartite tricarboxylate transporter TctA [K07793]
- C1J03_11505: hypothetical protein [K07793]
- C1J03_10955: C4-dicarboxylate ABC transporter permease [K07793]
- C1J03_24365: hypothetical protein [K07793]
- C1J03_24420: hypothetical protein [K07793]
- C1J03_24920: hypothetical protein [K07793]
- C1J03_11320: tripartite tricarboxylate transporter TctB family protein [K07794]
- C1J03_11510: hypothetical protein [K07794]
- C1J03_11325: C4-dicarboxylate ABC transporter substrate-binding protein [K07795]
- C1J03_10945: C4-dicarboxylate ABC transporter substrate-binding protein [K07795]
- C1J03_11515: transporter [K07795]
- C1J03_00890: tricarboxylate transporter [K07795]
- C1J03_12425: heme A synthase [K02259; EC 1.17.99.9]
- C1J03_00005: chromosomal replication initiator protein DnaA [K02313]
- C1J03_02910: histidine kinase [K14980; EC 2.7.13.3]
- C1J03_02905: DNA-binding response regulator [K14981]
- C1J03_23160: GDP-mannose dehydrogenase [K00066; EC 1.1.1.132]
- C1J03_13280: DNA-binding response regulator [K07684]
- C1J03_21130: fatty acid desaturase [K10255; EC 1.14.19.23, 1.14.19.45]
- cpaB (C1J03_06530): Flp pilus assembly protein CpaB [K02279]
- C1J03_06525: general secretion pathway protein [K02280]
- C1J03_06515: pilus assembly protein CpaE [K02282]
- C1J03_06510: type II secretion system protein E [K02283; EC 7.4.2.8]
- C1J03_06505: pilus assembly protein TadB [K12510]
- C1J03_06500: pilus assembly protein TadC [K12511]
- C1J03_20400: [protein-PII] uridylyltransferase [K00990; EC 2.7.7.59]
- C1J03_15175: transcriptional regulator [K04751]
- C1J03_21350: transcriptional regulator [K04751]
- C1J03_12620: PAS domain-containing sensor histidine kinase [K07708; EC 2.7.13.3]
- C1J03_12615: nitrogen regulation protein NR(I) [K07712]
- C1J03_06030: glutamine synthetase [K01915; EC 6.3.1.2]
- glnA (C1J03_15180): type I glutamate--ammonia ligase [K01915; EC 6.3.1.2]
- C1J03_03935: glutamine synthetase [K01915; EC 6.3.1.2]
- C1J03_16215: glutamine synthetase [K01915; EC 6.3.1.2]
- C1J03_16225: glutamine synthetase [K01915; EC 6.3.1.2]
- C1J03_12610: PAS domain-containing sensor histidine kinase [K13598; EC 2.7.13.3]
- C1J03_12605: sigma-54-dependent Fis family transcriptional regulator [K13599]
- C1J03_23250: acetyl-CoA C-acyltransferase [K00626; EC 2.3.1.9]
- C1J03_19695: acetyl-CoA C-acyltransferase [K00626; EC 2.3.1.9]
- C1J03_04330: acetyl-CoA C-acyltransferase [K00626; EC 2.3.1.9]
- C1J03_24320: acetyl-CoA C-acyltransferase [K00626; EC 2.3.1.9]
- C1J03_04800: acetyl-CoA acetyltransferase [K00626; EC 2.3.1.9]
- C1J03_02045: acetyl-CoA C-acyltransferase [K00626; EC 2.3.1.9]
- C1J03_02375: acetyl-CoA C-acyltransferase [K00626; EC 2.3.1.9]
- C1J03_21445: hypothetical protein [K10125; EC 2.7.13.3]
- C1J03_13710: C4-dicarboxylate ABC transporter [K10125; EC 2.7.13.3]
- C1J03_10570: two-component system sensor histidine kinase [K10125; EC 2.7.13.3]
- C1J03_13705: sigma-54-dependent Fis family transcriptional regulator [K10126]
- C1J03_12210: chemotaxis protein [K00575; EC 2.1.1.80]
- C1J03_23405: hypothetical protein [K13924; EC 2.1.1.80, 3.1.1.61]
- C1J03_07590: methyl-accepting chemotaxis protein [K03406]
- C1J03_12205: chemotaxis protein CheW [K03408]
- C1J03_12200: chemotaxis protein CheA [K03407; EC 2.7.13.3]
- C1J03_12195: response regulator [K03413]
- C1J03_12220: chemotaxis response regulator protein-glutamate methylesterase [K03412; EC 3.1.1.61, 3.5.1.44]
- C1J03_07665: diguanylate cyclase response regulator [K02488; EC 2.7.7.65]
- C1J03_11660: hybrid sensor histidine kinase/response regulator [K13587; EC 2.7.13.3]
- C1J03_12825: DNA-binding response regulator [K13584]
- C1J03_13110: ribose ABC transporter substrate-binding protein [K10910]
- C1J03_01295: C4-dicarboxylate ABC transporter [K11688]
- C1J03_13700: C4-dicarboxylate ABC transporter [K11688]
- C1J03_02510: C4-dicarboxylate ABC transporter [K11688]
- C1J03_16925: C4-dicarboxylate ABC transporter permease [K11689]
- C1J03_13695: TRAP transporter permease DctQ [K11689]
- C1J03_13015: C4-dicarboxylate ABC transporter permease [K11690]
- C1J03_01285: C4-dicarboxylate ABC transporter permease [K11690]
- C1J03_17525: TRAP transporter large permease [K11690]
- C1J03_17680: hypothetical protein [K11690]
- C1J03_21825: TRAP transporter permease DctM [K11690]
- C1J03_21860: C4-dicarboxylate ABC transporter permease [K11690]
- C1J03_13690: C4-dicarboxylate ABC transporter permease [K11690]
- C1J03_19220: TRAP transporter large permease [K11690]
- C1J03_19710: TRAP transporter large permease [K11690]
- C1J03_11910: C4-dicarboxylate ABC transporter [K11690]
- C1J03_09965: Crp/Fnr family transcriptional regulator [K10914]
- C1J03_22420: Crp/Fnr family transcriptional regulator [K10914]
- C1J03_00280: two-component sensor histidine kinase [K15011; EC 2.7.13.3]
- C1J03_00270: two-component system response regulator [K15012]
- petA (C1J03_21955): ubiquinol-cytochrome c reductase iron-sulfur subunit [K00411; EC 7.1.1.8]
- C1J03_21950: cytochrome b [K00412]
- C1J03_21945: cytochrome c1 [K00413]
- C1J03_15065: cytochrome C [K08738]
- C1J03_20550: cytochrome c family protein [K08738]
- C1J03_02445: cytochrome c family protein [K08738]
- C1J03_01200: cytochrome C [K08738]
- ccoN (C1J03_03770): cytochrome-c oxidase, cbb3-type subunit I [K00404; EC 7.1.1.9]
- ccoN (C1J03_22895): cytochrome-c oxidase, cbb3-type subunit I [K00404; EC 7.1.1.9]
- ccoO (C1J03_03775): cytochrome-c oxidase, cbb3-type subunit II [K00405]
- ccoO (C1J03_22890): cytochrome-c oxidase, cbb3-type subunit II [K00405]
- C1J03_03780: CcoQ/FixQ family Cbb3-type cytochrome c oxidase assembly chaperone [K00407]
- C1J03_22885: CcoQ/FixQ family Cbb3-type cytochrome c oxidase assembly chaperone [K00407]
- ccoP (C1J03_03785): cytochrome-c oxidase, cbb3-type subunit III [K00406]
- ccoP (C1J03_22880): cytochrome-c oxidase, cbb3-type subunit III [K00406]
- C1J03_04000: cytochrome ubiquinol oxidase subunit I [K00425; EC 7.1.1.7]
- cydB (C1J03_04005): cytochrome d ubiquinol oxidase subunit II [K00426; EC 7.1.1.7]
- C1J03_07305: transporter [K12340]
- C1J03_07910: sugar ABC transporter substrate-binding protein [K01991]
- C1J03_22100: polysaccharide biosynthesis protein [K01991]
